EMBL GEMs Lutibacter oricola DSM 24956: Anaplerotic Reactions
Organism: Lutibacter oricola DSM 24956
7 reactions and 9 genes.
The model file names no subsystems; reactions are grouped by the subsystem or pathway that their identifiers have in BiGG, VMH, KEGG or MetaCyc, so a group may be only a fragment of its pathway.

reaction | equation | compartment | EC | gene rule | PMID
ICL: Isocitrate lyase | Isocitrate => Glyoxylate + Succinate | cytosol | 4.1.3.1 | WP_090123634.1 | -
MALS: Malate synthase | Acetyl-CoA + Glyoxylate + H2O => CoA + H+ + L-Malate | cytosol | 2.3.3.9 | WP_090123632.1 | -
ME2: Malic enzyme (NADP) | L-Malate + NADP+ => CO2 + NADPH + Pyruvate | cytosol | 1.1.1.40 | WP_090119173.1 | -
PPA: Inorganic diphosphatase | H2O + Diphosphate => H+ + 2 Phosphate | cytosol | 3.6.1.1 | WP_090119687.1 or WP_090120116.1 or WP_090123519.1 | -
PPA2: Inorganic triphosphatase | H2O + Inorganic triphosphate => H+ + Phosphate + Diphosphate | cytosol | 3.6.1.25 | WP_090120116.1 or WP_090123519.1 | -
PPC: Phosphoenolpyruvate carboxylase | CO2 + H2O + Phosphoenolpyruvate => H+ + Oxaloacetate + Phosphate | cytosol | 4.1.1.31 | WP_090120033.1 or WP_090124907.1 | -
PPCK: Phosphoenolpyruvate carboxykinase | ATP + Oxaloacetate => ADP + CO2 + Phosphoenolpyruvate | cytosol | 4.1.1.49 | WP_090120039.1 | -